A KEGG organism pathway
Organism: Endozoicomonas sp. SCSIO W0465 (Prokaryotes > Bacteria > other Gammaproteobacteria > Endozoicomonas)
The steps and any description are KEGG's general ones. This genome's genes are matched to them by orthology.

Reaction sequence 1 (genes listed for only part of it)
1. L-Glutamate => 4-Aminobutanoate. L-Glutamate <=> 4-Aminobutanoate + CO2 (R00261, EC 4.1.1.15). Catalysed by glutamate decarboxylase: MJO57_29645.
2. 4-Aminobutanoate <=> Succinate semialdehyde. Reaction R01648 or R10178. No gene is listed for this step.
3. Succinate semialdehyde => Succinate. Succinate semialdehyde + NAD+ + H2O <=> Succinate + NADH + H+ (R00713, EC 1.2.1.16). Catalysed by succinate-semialdehyde dehydrogenase / glutarate-semialdehyde dehydrogenase: MJO57_10555, MJO57_19525. Alternatively: Succinate semialdehyde + NADP+ + H2O <=> Succinate + NADPH + H+ (R00714, EC 1.2.1.16, 1.2.1.79). Catalysed by succinate-semialdehyde dehydrogenase / glutarate-semialdehyde dehydrogenase: MJO57_10555, MJO57_19525.

Further reactions
  L-Glutamate <=> Ammonia + 2-Oxoglutarate. L-Glutamate + NAD+ + H2O <=> 2-Oxoglutarate + Ammonia + NADH + H+ (R00243, EC 1.4.1.2). Catalysed by glutamate dehydrogenase: MJO57_19175.
  L-Glutamate <=> Ammonia + 2-Oxoglutarate. L-Glutamate + NADP+ + H2O <=> 2-Oxoglutarate + Ammonia + NADPH + H+ (R00248, EC 1.4.1.13). Catalysed by glutamate synthase (NADPH) large chain: gltB (MJO57_24960); glutamate synthase (NADPH) small chain: MJO57_24955.
  L-Glutamine + 2-Oxoglutarate => L-Glutamate. 2 L-Glutamate + NADP+ <=> L-Glutamine + 2-Oxoglutarate + NADPH + H+ (R00114, EC 1.4.1.13). Catalysed by glutamate synthase (NADPH) large chain: gltB; glutamate synthase (NADPH) small chain: MJO57_24955.
  L-Glutamate => L-Glutamine. ATP + L-Glutamate + Ammonia <=> ADP + Orthophosphate + L-Glutamine (R00253, EC 6.3.1.2). Catalysed by glutamine synthetase: glnA (MJO57_02170), MJO57_23580.
  L-Glutamine => Ammonia + L-Glutamate. L-Glutamine + H2O <=> L-Glutamate + Ammonia (R00256, EC 3.5.1.2, 6.3.5.5). Catalysed by glutaminase: glsA (MJO57_21750); carbamoyl-phosphate synthase large subunit: carB (MJO57_03360); carbamoyl-phosphate synthase small subunit: carA (MJO57_03355).
  L-Glutamine => Carbamoyl phosphate. 2 ATP + L-Glutamine + HCO3- + H2O <=> 2 ADP + Orthophosphate + L-Glutamate + Carbamoyl phosphate (R00575, EC 6.3.5.5). Catalysed by carbamoyl-phosphate synthase large subunit: carB; carbamoyl-phosphate synthase small subunit: carA.
  L-Glutamine => D-Glucosamine 6-phosphate. L-Glutamine + D-Fructose 6-phosphate <=> L-Glutamate + D-Glucosamine 6-phosphate (R00768, EC 2.6.1.16). Catalysed by glutamine---fructose-6-phosphate transaminase (isomerizing): glmS (MJO57_29520).
  L-Glutamine => 5-Phosphoribosylamine. 5-Phosphoribosylamine + Diphosphate + L-Glutamate <=> L-Glutamine + 5-Phospho-alpha-D-ribose 1-diphosphate + H2O (R01072, EC 2.4.2.14). Catalysed by amidophosphoribosyltransferase: purF (MJO57_15395).
  (S)-1-Pyrroline-5-carboxylate <=> L-Glutamate. (S)-1-Pyrroline-5-carboxylate + NAD+ + 2 H2O <=> L-Glutamate + NADH + H+ (R00707, EC 1.2.1.88). Catalysed by RHH-type transcriptional regulator, proline utilization regulon repressor / proline dehydrogenase / delta 1-pyrroline-5-carboxylate dehydrogenase: putA (MJO57_04170).
  (S)-1-Pyrroline-5-carboxylate <=> L-Glutamate. (S)-1-Pyrroline-5-carboxylate + NADP+ + 2 H2O <=> L-Glutamate + NADPH + H+ (R00708, EC 1.2.1.88). Catalysed by RHH-type transcriptional regulator, proline utilization regulon repressor / proline dehydrogenase / delta 1-pyrroline-5-carboxylate dehydrogenase: putA.
  L-Alanine <=> Pyruvate. L-Alanine + 2-Oxoglutarate <=> Pyruvate + L-Glutamate (R00258, EC 2.6.1.2). Catalysed by alanine-synthesizing transaminase: MJO57_26965.
  Pyruvate => L-Alanine. L-Alanine + NAD+ + H2O <=> Pyruvate + Ammonia + NADH + H+ (R00396, EC 1.4.1.1). Catalysed by alanine dehydrogenase: ald (MJO57_10355).
  L-Alanine => Pyruvate. L-Alanine + Glyoxylate <=> Pyruvate + Glycine (R00369, EC 2.6.1.44). Catalysed by alanine-glyoxylate transaminase / serine-glyoxylate transaminase / serine-pyruvate transaminase: MJO57_21155.
  L-Aspartate <=> Oxaloacetate. L-Aspartate + 2-Oxoglutarate <=> Oxaloacetate + L-Glutamate (R00355, EC 2.6.1.1). Catalysed by aspartate aminotransferase: MJO57_08320, MJO57_13665.
  L-Aspartate => Oxaloacetate. L-Aspartate + H2O + Oxygen <=> Oxaloacetate + Ammonia + Hydrogen peroxide (R00357, EC 1.4.3.16). Catalysed by L-aspartate oxidase: nadB (MJO57_13410).
  L-Asparagine => L-Aspartate. L-Asparagine + H2O <=> L-Aspartate + Ammonia (R00485, EC 3.5.1.1). Catalysed by L-asparaginase: ansA (MJO57_13355).
  N-Acetyl-L-aspartate => L-Aspartate. N-Acetyl-L-aspartate + H2O <=> Acetate + L-Aspartate (R00488, EC 3.5.1.15). Catalysed by aspartoacylase: MJO57_06715.
  L-Aspartate <=> D-Aspartate (R00491, EC 5.1.1.13). Catalysed by aspartate racemase: MJO57_30445.
  L-Aspartate <=> L-Asparagine. ATP + L-Aspartate + L-Glutamine + H2O <=> AMP + Diphosphate + L-Asparagine + L-Glutamate (R00578, EC 6.3.5.4). Catalysed by asparagine synthase (glutamine-hydrolysing): asnB (MJO57_15375).
  L-Aspartate => N6-(1,2-Dicarboxyethyl)-AMP. GTP + IMP + L-Aspartate <=> GDP + Orthophosphate + N6-(1,2-Dicarboxyethyl)-AMP (R01135, EC 6.3.4.4). Catalysed by adenylosuccinate synthase: MJO57_01540.
  N6-(1,2-Dicarboxyethyl)-AMP => Fumarate. N6-(1,2-Dicarboxyethyl)-AMP <=> Fumarate + AMP (R01083, EC 4.3.2.2). Catalysed by adenylosuccinate lyase: purB (MJO57_16440).
  L-Aspartate => N-Carbamoyl-L-aspartate. Carbamoyl phosphate + L-Aspartate <=> Orthophosphate + N-Carbamoyl-L-aspartate (R01397, EC 2.1.3.2). Catalysed by aspartate carbamoyltransferase catalytic subunit: pyrB (MJO57_09680); aspartate carbamoyltransferase regulatory subunit: pyrI (MJO57_09675).
  L-Aspartate => N-(L-Arginino)succinate. ATP + L-Citrulline + L-Aspartate <=> AMP + Diphosphate + N-(L-Arginino)succinate (R01954, EC 6.3.4.5). Catalysed by argininosuccinate synthase: MJO57_22395.
  N-(L-Arginino)succinate => Fumarate. N-(L-Arginino)succinate <=> Fumarate + L-Arginine (R01086, EC 4.3.2.1). Catalysed by argininosuccinate lyase: argH (MJO57_31740).

Compounds on the reference map, across all species
Ammonia; Pyruvate; L-Glutamate; 2-Oxoglutarate; Oxaloacetate; L-Alanine; Succinate; L-Aspartate; L-Glutamine; Fumarate; L-Asparagine; Citrate; Carbamoyl phosphate; Succinate semialdehyde; 4-Aminobutanoate; D-Glucosamine 6-phosphate; D-Aspartate; N-Carbamoyl-L-aspartate; 2-Oxoglutaramate; N-Acetyl-L-aspartate; 2-Oxosuccinamate; 5-Phosphoribosylamine; N-(L-Arginino)succinate; N6-(1,2-Dicarboxyethyl)-AMP; (S)-1-Pyrroline-5-carboxylate; N-Acetylaspartylglutamate; beta-Citryl-L-glutamate; N-Acetylaspartylglutamylglutamate

Name of this pathway: Alanine, aspartate and glutamate metabolism - Endozoicomonas sp. SCSIO W0465
KEGG pathway enw00250
Class: Metabolism > Amino acid metabolism

Related pathways
  Glycolysis / Gluconeogenesis; Citrate cycle (TCA cycle); Arginine biosynthesis; Purine metabolism; Pyrimidine metabolism; Glycine, serine and threonine metabolism; Monobactam biosynthesis; Lysine biosynthesis; Arginine and proline metabolism; Histidine metabolism; beta-Alanine metabolism; Cyanoamino acid metabolism; D-Amino acid metabolism; Glutathione metabolism; Amino sugar and nucleotide sugar metabolism; Pyruvate metabolism; Glyoxylate and dicarboxylate metabolism; Butanoate metabolism; C5-Branched dibasic acid metabolism; Nicotinate and nicotinamide metabolism; Pantothenate and CoA biosynthesis; Porphyrin metabolism; Nitrogen metabolism
